Organism: Calamus simplicifolius
Source: MapMan bin assignment (PLAZA 5.0)

Genes assigned to this bin (1):
- CALSI_Maker00029045

MapMan bin: Coenzyme metabolism > tetrahydrofolate metabolism > p-aminobenzoate biosynthesis > aminodeoxychorismate synthase
Identifier: 7.5.1.1
Parent bin: Coenzyme metabolism > tetrahydrofolate metabolism > p-aminobenzoate biosynthesis
